# Protein homeostasis > protein repair

Organism: Spirodela polyrhiza
Source: MapMan bin assignment (MapMan store resource 545)

Protein homeostasis > protein repair > protein-L-isoaspartate methyltransferase (2):
- spipo9g0066000
- spipo4g0038500

Identifier: 19.6
Parent bin: Protein homeostasis
Child terms with annotated genes: Protein homeostasis > protein repair > protein-L-isoaspartate methyltransferase (2)
